EMBL GEMs Helicobacter muridarum ST1: Arginine and proline metabolism
Organism: Helicobacter muridarum ST1
22 reactions and 16 genes.
The model file names no subsystems; reactions are grouped by the subsystem or pathway that their identifiers have in BiGG, VMH, KEGG or MetaCyc, so a group may be only a fragment of its pathway.

- 4-Aminobutanoate + 2-Oxoglutarate → L-Glutamate + Succinic semialdehyde in the cytosol. 4-aminobutyrate transaminase (EC 2.6.1.19), encoded by WP_034557597.1.
- Acetyl-CoA + L-Glutamate → N-Acetyl-L-glutamate + CoA + H+ in the cytosol. N-acetylglutamate synthase (EC 2.3.1.1), encoded by WP_081955610.1.
- N-Acetyl-L-glutamate + ATP → N-Acetyl-L-glutamyl 5-phosphate + ADP in the cytosol. Acetylglutamate kinase (EC 2.7.2.8), encoded by WP_034557841.1.
- N-Acetyl-L-glutamate 5-semialdehyde + NADP+ + Phosphate ⇌ N-Acetyl-L-glutamyl 5-phosphate + H+ + NADPH in the cytosol. N-acetyl-g-glutamyl-phosphate reductase (EC 1.2.1.38), encoded by WP_034559095.1.
- N2-Acetyl-L-ornithine + 2-Oxoglutarate ⇌ N-Acetyl-L-glutamate 5-semialdehyde + L-Glutamate in the cytosol. Acetylornithine transaminase (EC 2.6.1.11), encoded by WP_052089799.1.
- H2O + NAD+ + Succinic semialdehyde → 2 H+ + NADH + Succinate in the cytosol. Succinate-semialdehyde dehydrogenase (NAD) (EC 1.2.1.24), encoded by WP_034557598.1.
- H2O + NADP+ + Succinic semialdehyde → 2 H+ + NADPH + Succinate in the cytosol. Succinate-semialdehyde dehydrogenase (NADP) (EC 1.2.1.79), encoded by WP_034557598.1.
- N2-Acetyl-L-ornithine + H2O → Acetate + Ornithine in the cytosol. Acetylornithine deacetylase (EC 3.5.1.16), no gene assigned.
- Carbamoyl phosphate + Ornithine ⇌ L-Citrulline + H+ + Phosphate in the cytosol. Ornithine carbamoyltransferase (EC 2.1.3.3), encoded by WP_034559519.1.
- L-Aspartate + ATP + L-Citrulline → AMP + N(omega)-(L-Arginino)succinate + H+ + Diphosphate in the cytosol. Argininosuccinate synthase (EC 6.3.4.5), encoded by WP_034557299.1.
- N(omega)-(L-Arginino)succinate ⇌ L-Arginine + Fumarate in the cytosol. Argininosuccinate lyase (EC 4.3.2.1), encoded by WP_034557259.1.
- L-Arginine + H+ → Agmatine + CO2 in the cytosol. Arginine decarboxylase (EC 4.1.1.19), encoded by WP_034556621.1.
- 2-Oxoglutarate + Ornithine → L-Glutamate + L-Glutamate 5-semialdehyde in the cytosol. Ornithine transaminase (EC 2.6.1.13), encoded by WP_052089799.1.
- L-Glutamate 5-semialdehyde → 1-Pyrroline-5-carboxylate + H+ + H2O in the cytosol. L-glutamate 5-semialdehyde dehydratase (spontaneous), spontaneous (no gene).
- 1-Pyrroline-5-carboxylate + 2 H+ + NADPH → NADP+ + L-Proline in the cytosol. Pyrroline-5-carboxylate reductase (EC 1.5.1.2), encoded by WP_034558383.1.
- S-Adenosyl-L-methionine + H+ → S-Adenosylmethioninamine + CO2 in the cytosol. Adenosylmethionine decarboxylase (EC 4.1.1.50), no gene assigned.
- S-Adenosylmethioninamine + Putrescine → 5-Methylthioadenosine + H+ + Spermidine in the cytosol. Spermidine synthase (EC 2.5.1.16), encoded by WP_034559366.1.
- 5-Methylthioadenosine + H2O → 5-Methylthio-D-ribose + Adenine in the cytosol. Methylthioadenosine nucleosidase (EC 3.2.2.9), encoded by WP_034556809.1.
- ATP + Reduced glutathione + Spermidine → ADP + Glutathionylspermidine + H+ + Phosphate in the cytosol. Glutathionylspermidine synthetase (EC 6.3.1.8, 6.3.1.9), encoded by WP_034557600.1.
- Glutathionylspermidine + H2O → Reduced glutathione + Spermidine in the cytosol. Glutathionylspermidine amidase (EC 3.5.1.-, 3.5.1.78), encoded by WP_034557600.1.
- 2 ATP + L-Glutamine + H2O + Bicarbonate → 2 ADP + Carbamoyl phosphate + L-Glutamate + 2 H+ + Phosphate in the cytosol. Carbamoyl-phosphate synthase (glutamine-hydrolysing) (EC 6.3.5.5), encoded by WP_034556697.1 and WP_052089890.1.
- 2-Oxoglutarate + Putrescine → 4-Aminobutanal + L-Glutamate in the cytosol. Putrescine Transaminase (EC 2.6.1.82), no gene assigned.

Genes: WP_034557597.1, WP_034557841.1, WP_081955610.1, WP_052089799.1, WP_034559095.1, WP_034556621.1, WP_034557259.1, WP_034557299.1, WP_034556697.1, WP_052089890.1, WP_034557600.1, WP_034556809.1, WP_034559519.1, WP_034558383.1, WP_034559366.1, WP_034557598.1